Organism: Aquilegia oxysepala
Source: MapMan bin assignment (PLAZA 5.0)

Genes assigned to this bin (2):
- Aqoxy1G02793
- Aqoxy6G02137

MapMan bin: Protein biosynthesis > aminoacyl-tRNA synthetase activities > phenylalanine-tRNA ligase heterodimer > subunit beta
Identifier: 17.2.16.2
Parent bin: Protein biosynthesis > aminoacyl-tRNA synthetase activities > phenylalanine-tRNA ligase heterodimer
